CTP biosynthesis via salvage pathway in Deinobacterium chartae

Class: Pyrimidine metabolism. Proteins placed by automatic annotation (unreviewed entries).

Sub-pathway: CTP from cytidine
Step 1 of 3: uridine/cytidine kinase (EC 2.7.1.48). Genes: udk (HNR42_002613, A0A841I0J0)
  cytidine + ATP = CMP + ADP + H(+) [RHEA:24674]
  uridine + ATP = UMP + ADP + H(+) [RHEA:16825]
